Organism: Citrus clementina
Source: PlantRegMap
Method: promoter scan with the factor's binding motif, no further support

Genes with the motif in their promoter (328):
Ciclev10009138m.g, Ciclev10002432m.g, Ciclev10002263m.g, Ciclev10008947m.g, Ciclev10031195m.g, Ciclev10014186m.g, Ciclev10025926m.g, Ciclev10015260m.g, Ciclev10024814m.g, Ciclev10000172m.g, Ciclev10032565m.g, Ciclev10024659m.g, Ciclev10013572m.g, Ciclev10016725m.g, Ciclev10019130m.g, Ciclev10032621m.g, Ciclev10008001m.g, Ciclev10008851m.g, Ciclev10028901m.g, Ciclev10020512m.g, Ciclev10002306m.g, Ciclev10033752m.g, Ciclev10006473m.g, Ciclev10029649m.g, Ciclev10026689m.g,
Ciclev10007551m.g, Ciclev10003787m.g, Ciclev10015910m.g, Ciclev10018570m.g, Ciclev10009338m.g, Ciclev10033432m.g, Ciclev10013269m.g, Ciclev10017907m.g, Ciclev10029977m.g, Ciclev10030364m.g, Ciclev10003034m.g, Ciclev10006787m.g, Ciclev10028976m.g, Ciclev10031553m.g, Ciclev10013961m.g, Ciclev10004185m.g, Ciclev10018855m.g, Ciclev10014675m.g, Ciclev10014324m.g, Ciclev10001491m.g, Ciclev10017459m.g, Ciclev10023611m.g, Ciclev10023780m.g, Ciclev10024236m.g, Ciclev10010501m.g,
Ciclev10003237m.g, Ciclev10001340m.g, Ciclev10009421m.g, Ciclev10014450m.g, Ciclev10025327m.g, Ciclev10030336m.g, Ciclev10009429m.g, Ciclev10005442m.g, Ciclev10031263m.g, Ciclev10013942m.g, Ciclev10017441m.g, Ciclev10006333m.g, Ciclev10019792m.g, Ciclev10007798m.g, Ciclev10033221m.g, Ciclev10001615m.g, Ciclev10008476m.g, Ciclev10001827m.g, Ciclev10027209m.g, Ciclev10018185m.g, Ciclev10020016m.g, Ciclev10030036m.g, Ciclev10007305m.g, Ciclev10029872m.g, Ciclev10030471m.g,
Ciclev10029032m.g, Ciclev10020384m.g, Ciclev10033404m.g, Ciclev10021788m.g, Ciclev10003083m.g, Ciclev10007703m.g, Ciclev10025188m.g, Ciclev10007363m.g, Ciclev10021126m.g, Ciclev10006195m.g, Ciclev10006424m.g, Ciclev10000052m.g, Ciclev10023057m.g, Ciclev10030291m.g, Ciclev10009007m.g, Ciclev10013725m.g, Ciclev10022332m.g, Ciclev10027449m.g, Ciclev10020624m.g, Ciclev10025134m.g, Ciclev10027924m.g, Ciclev10015808m.g, Ciclev10001299m.g, Ciclev10011809m.g, Ciclev10024210m.g,
Ciclev10024193m.g, Ciclev10020328m.g, Ciclev10030087m.g, Ciclev10021708m.g, Ciclev10028703m.g, Ciclev10010676m.g, Ciclev10013062m.g, Ciclev10012042m.g, Ciclev10016432m.g, Ciclev10031270m.g, Ciclev10033490m.g, Ciclev10024361m.g, Ciclev10026570m.g, Ciclev10015871m.g, Ciclev10004598m.g, Ciclev10011064m.g, Ciclev10029606m.g, Ciclev10014602m.g, Ciclev10003500m.g, Ciclev10019342m.g, Ciclev10029296m.g, Ciclev10033010m.g, Ciclev10023638m.g, Ciclev10016063m.g, Ciclev10008419m.g,
Ciclev10033582m.g, Ciclev10017547m.g, Ciclev10017058m.g, Ciclev10001976m.g, Ciclev10010102m.g, Ciclev10000487m.g, Ciclev10012319m.g, Ciclev10001333m.g, Ciclev10010772m.g, Ciclev10027410m.g, Ciclev10033282m.g, Ciclev10026771m.g, Ciclev10027584m.g, Ciclev10014623m.g, Ciclev10004931m.g, Ciclev10029961m.g, Ciclev10001416m.g, Ciclev10006929m.g, Ciclev10015116m.g, Ciclev10015508m.g, Ciclev10002928m.g, Ciclev10031163m.g, Ciclev10015030m.g, Ciclev10023479m.g, Ciclev10027762m.g,
Ciclev10011592m.g, Ciclev10020825m.g, Ciclev10007699m.g, Ciclev10025207m.g, Ciclev10001563m.g, Ciclev10031378m.g, Ciclev10001635m.g, Ciclev10026733m.g, Ciclev10000708m.g, Ciclev10017935m.g, Ciclev10024109m.g, Ciclev10024847m.g, Ciclev10015827m.g, Ciclev10003610m.g, Ciclev10011736m.g, Ciclev10031611m.g, Ciclev10019448m.g, Ciclev10014161m.g, Ciclev10019109m.g, Ciclev10029655m.g, Ciclev10028313m.g, Ciclev10005787m.g, Ciclev10015120m.g, Ciclev10023324m.g, Ciclev10028905m.g,
Ciclev10007083m.g, Ciclev10024698m.g, Ciclev10033202m.g, Ciclev10009303m.g, Ciclev10021027m.g, Ciclev10012571m.g, Ciclev10015684m.g, Ciclev10008812m.g, Ciclev10029826m.g, Ciclev10009845m.g, Ciclev10027790m.g, Ciclev10030528m.g, Ciclev10012199m.g, Ciclev10014549m.g, Ciclev10018739m.g, Ciclev10010570m.g, Ciclev10009829m.g, Ciclev10028675m.g, Ciclev10026196m.g, Ciclev10010300m.g, Ciclev10012291m.g, Ciclev10025164m.g, Ciclev10027105m.g, Ciclev10009418m.g, Ciclev10013368m.g,
Ciclev10004522m.g, Ciclev10033148m.g, Ciclev10010712m.g, Ciclev10007647m.g, Ciclev10000599m.g, Ciclev10003929m.g, Ciclev10011191m.g, Ciclev10003726m.g, Ciclev10022348m.g, Ciclev10023982m.g, Ciclev10020337m.g, Ciclev10033820m.g, Ciclev10031116m.g, Ciclev10011555m.g, Ciclev10001334m.g, Ciclev10005220m.g, Ciclev10022381m.g, Ciclev10023700m.g, Ciclev10023091m.g, Ciclev10027485m.g, Ciclev10015535m.g, Ciclev10018136m.g, Ciclev10006223m.g, Ciclev10016601m.g, Ciclev10013343m.g,
Ciclev10025098m.g, Ciclev10011869m.g, Ciclev10015175m.g, Ciclev10000010m.g, Ciclev10026826m.g, Ciclev10018307m.g, Ciclev10014402m.g, Ciclev10007934m.g, Ciclev10021806m.g, Ciclev10012354m.g, Ciclev10017251m.g, Ciclev10001443m.g, Ciclev10008439m.g, Ciclev10008892m.g, Ciclev10009152m.g, Ciclev10002870m.g, Ciclev10014140m.g, Ciclev10010571m.g, Ciclev10001636m.g, Ciclev10018236m.g, Ciclev10011471m.g, Ciclev10014428m.g, Ciclev10023843m.g, Ciclev10003826m.g, Ciclev10018362m.g,
Ciclev10029072m.g, Ciclev10013280m.g, Ciclev10023715m.g, Ciclev10019615m.g, Ciclev10028614m.g, Ciclev10015755m.g, Ciclev10012601m.g, Ciclev10002116m.g, Ciclev10024264m.g, Ciclev10033760m.g, Ciclev10027211m.g, Ciclev10024505m.g, Ciclev10024288m.g, Ciclev10031585m.g, Ciclev10033031m.g, Ciclev10004621m.g, Ciclev10014807m.g, Ciclev10019494m.g, Ciclev10014919m.g, Ciclev10021570m.g, Ciclev10016587m.g, Ciclev10005394m.g, Ciclev10018033m.g, Ciclev10009976m.g, Ciclev10000482m.g,
Ciclev10008768m.g, Ciclev10013746m.g, Ciclev10012375m.g, Ciclev10014960m.g, Ciclev10023751m.g, Ciclev10014323m.g, Ciclev10026821m.g, Ciclev10033756m.g, Ciclev10019350m.g, Ciclev10031300m.g, Ciclev10022208m.g, Ciclev10024154m.g, Ciclev10005161m.g, Ciclev10030960m.g, Ciclev10025033m.g, Ciclev10007153m.g, Ciclev10029179m.g, Ciclev10024643m.g, Ciclev10027500m.g, Ciclev10016090m.g, Ciclev10023125m.g, Ciclev10011300m.g, Ciclev10002478m.g, Ciclev10004699m.g, Ciclev10028798m.g,
Ciclev10029539m.g, Ciclev10027161m.g, Ciclev10028157m.g, Ciclev10015137m.g, Ciclev10029331m.g, Ciclev10023601m.g, Ciclev10011753m.g, Ciclev10003140m.g, Ciclev10020458m.g, Ciclev10022111m.g, Ciclev10019614m.g, Ciclev10019638m.g, Ciclev10032207m.g, Ciclev10022266m.g, Ciclev10017897m.g, Ciclev10007338m.g, Ciclev10009941m.g, Ciclev10017852m.g, Ciclev10003302m.g, Ciclev10032240m.g, Ciclev10028238m.g, Ciclev10004554m.g, Ciclev10003388m.g, Ciclev10004649m.g, Ciclev10004063m.g,
Ciclev10012900m.g, Ciclev10004620m.g, Ciclev10009227m.g

Regulon: Ciclev10025111m.g targets
